Organism: Clostridium scatologenes. Proteins placed by automatic annotation (unreviewed entries).

Sub-pathway: FMN from riboflavin (ATP route)
Step 1 of 1: riboflavin kinase (EC 2.7.1.26); FAD synthase (EC 2.7.7.2). Genes: CSCA_2775 (A0A0E3M725)
  riboflavin + ATP = FMN + ADP + H(+) [RHEA:14357]
  FMN + ATP + H(+) = FAD + diphosphate [RHEA:17237]

Pathway: FMN biosynthesis (cofactor biosynthesis) in Clostridium scatologenes.
